Peptidoglycan biosynthesis in [Borrelia] finlandensis

Class: Cell wall biogenesis. Proteins placed by automatic annotation (unreviewed entries).

Member: D-alanine--D-alanine ligase (EC 6.3.2.4). Genes: ddl (BSV1_0208, A0A826GS38)
  2 D-alanine + ATP = D-alanyl-D-alanine + ADP + phosphate + H(+) [RHEA:11224]
Member: UDP-N-acetylmuramate dehydrogenase (EC 1.3.1.98). Genes: murB (BSV1_0619, A0A826GWK9)
  UDP-N-acetyl-alpha-D-muramate + NADP(+) = UDP-N-acetyl-3-O-(1-carboxyvinyl)-alpha-D-glucosamine + NADPH + H(+) [RHEA:12248]
Member: glutamate racemase (EC 5.1.1.3). Genes: murI (BSV1_0106, A0A826GYF0)
  L-glutamate = D-glutamate [RHEA:12813]
Member: UDP-N-acetylmuramoyl-L-alanine--D-glutamate ligase (EC 6.3.2.9). Genes: murD (BSV1_0607, A0A826GNV6)
  UDP-N-acetyl-alpha-D-muramoyl-L-alanine + D-glutamate + ATP = UDP-N-acetyl-alpha-D-muramoyl-L-alanyl-D-glutamate + ADP + phosphate + H(+) [RHEA:16429]
Member: UDP-N-acetylglucosamine 1-carboxyvinyltransferase (EC 2.5.1.7). Genes: murA (BSV1_0492, A0A826GXI9)
  phosphoenolpyruvate + UDP-N-acetyl-alpha-D-glucosamine = UDP-N-acetyl-3-O-(1-carboxyvinyl)-alpha-D-glucosamine + phosphate [RHEA:18681]
Member: UDP-N-acetylmuramate--L-alanine ligase (EC 6.3.2.8). Genes: murC (BSV1_0854, A0A826H3T2)
  UDP-N-acetyl-alpha-D-muramate + L-alanine + ATP = UDP-N-acetyl-alpha-D-muramoyl-L-alanine + ADP + phosphate + H(+) [RHEA:23372]
Member: UDP-N-acetylmuramoyl-tripeptide--D-alanyl-D-alanine ligase (EC 6.3.2.10). Genes: BSV1_0316 (A0A826GPX8)
  D-alanyl-D-alanine + UDP-N-acetyl-alpha-D-muramoyl-L-alanyl-gamma-D-glutamyl-meso-2,6-diaminopimelate + ATP = UDP-N-acetyl-alpha-D-muramoyl-L-alanyl-gamma-D-glutamyl-meso-2,6-diaminopimeloyl-D-alanyl-D-alanine + ADP + phosphate + H(+) [RHEA:28374]
Member: phospho-N-acetylmuramoyl-pentapeptide-transferase (EC 2.7.8.13). Genes: mraY (BSV1_0315, A0A826GRU5)
  UDP-N-acetyl-alpha-D-muramoyl-L-alanyl-gamma-D-glutamyl-meso-2,6-diaminopimeloyl-D-alanyl-D-alanine + di-trans,octa-cis-undecaprenyl phosphate = di-trans,octa-cis-undecaprenyl diphospho-N-acetyl-alpha-D-muramoyl-L-alanyl-D-glutamyl-meso-2,6-diaminopimeloyl-D-alanyl-D-alanine + UMP [RHEA:28386]
Member: undecaprenyldiphospho-muramoylpentapeptide beta-N-acetylglucosaminyltransferase (EC 2.4.1.227). Genes: murG (BSV1_0802, A0A826GWD3)
  di-trans,octa-cis-undecaprenyl diphospho-N-acetyl-alpha-D-muramoyl-L-alanyl-D-glutamyl-meso-2,6-diaminopimeloyl-D-alanyl-D-alanine + UDP-N-acetyl-alpha-D-glucosamine = di-trans,octa-cis-undecaprenyl diphospho-[N-acetyl-alpha-D-glucosaminyl-(1->4)]-N-acetyl-alpha-D-muramoyl-L-alanyl-D-glutamyl-meso-2,6-diaminopimeloyl-D-alanyl-D-alanine + UDP + H(+) [RHEA:31227]
Other members. Genes: mviN (BSV1_0847, A0A826GQW1), murE (BSV1_0209, A0A826H1J6), BSV1_0626 (A0A826H1P5)
